Organism: Propioniferax innocua. Proteins placed by automatic annotation (unreviewed entries).

Member: phosphatidylglycerol--prolipoprotein diacylglyceryl transferase (EC 2.5.1.145). Genes: lgt (FB460_1188, A0A542ZT04)
  L-cysteinyl-[prolipoprotein] + a 1,2-diacyl-sn-glycero-3-phospho-(1'-sn-glycerol) = an S-1,2-diacyl-sn-glyceryl-L-cysteinyl-[prolipoprotein] + sn-glycerol 1-phosphate + H(+) [RHEA:56712]

Pathway: lipoprotein biosynthesis (diacylglyceryl transfer) (protein modification) in Propioniferax innocua.
